IMP biosynthesis via salvage pathway in Prosthecodimorpha hirschii

Class: Purine metabolism. Proteins placed by automatic annotation (unreviewed entries).

Sub-pathway: IMP from hypoxanthine
Step 1 of 1: hypoxanthine phosphoribosyltransferase (EC 2.4.2.8). Genes: ABB55_18325 (A0A0P6W3Z7)
  GMP + diphosphate = guanine + 5-phospho-alpha-D-ribose 1-diphosphate [RHEA:25424]
  IMP + diphosphate = hypoxanthine + 5-phospho-alpha-D-ribose 1-diphosphate [RHEA:17973]
